Organism: Anaerobacillus alkaliphilus. Proteins placed by automatic annotation (unreviewed entries).

Sub-pathway: acetyl-CoA from myo-inositol
Step 7 of 7: methylmalonate-semialdehyde dehydrogenase (CoA acylating) (EC 1.2.1.27). Genes: mmsA (DS745_11480, A0A4Q0VU29), mmsA (DS745_03435, A0A4Q0VY09)
  3-oxopropanoate + NAD(+) + CoA + H2O = hydrogencarbonate + acetyl-CoA + NADH + H(+) [RHEA:76615]
  2-methyl-3-oxopropanoate + NAD(+) + CoA + H2O = propanoyl-CoA + hydrogencarbonate + NADH + H(+) [RHEA:20804]

Pathway: myo-inositol degradation into acetyl-CoA (polyol metabolism) in Anaerobacillus alkaliphilus.
